Pathway: Mismatch repair - Deinococcus metallilatus
KEGG pathway dmb03430
Organism: Deinococcus metallilatus (Prokaryotes > Bacteria > Deinococcota > Deinococcus)
Derived from the reference map by orthology, which does not show that the pathway is active here.
Class: Genetic Information Processing > Replication and repair

[Genes]
- mutS (E5F05_16480): DNA mismatch repair protein MutS [K03555]
- E5F05_11840: endonuclease MutS2 [K07456]
- E5F05_16475: DNA mismatch repair endonuclease MutL [K03572]
- E5F05_12305: AAA family ATPase [K03657; EC 5.6.2.4]
- E5F05_20230: exodeoxyribonuclease VII large subunit [K03601; EC 3.1.11.6]
- xseB (E5F05_06330): exodeoxyribonuclease VII small subunit [K03602; EC 3.1.11.6]
- E5F05_09480: single-stranded-DNA-specific exonuclease RecJ [K07462; EC 3.1.-.-]
- ssb (E5F05_04390): single-stranded DNA-binding protein [K03111]
- ssb (E5F05_20115): single-stranded DNA-binding protein [K03111]
- dnaE (E5F05_19870): DNA polymerase III subunit alpha [K02337; EC 2.7.7.7]
- dnaN (E5F05_05870): DNA polymerase III subunit beta [K02338; EC 2.7.7.7]
- dnaX (E5F05_19090): DNA polymerase III subunit gamma/tau [K02343; EC 2.7.7.7]
- holA (E5F05_11625): DNA polymerase III subunit delta [K02340; EC 2.7.7.7]
- E5F05_20685: DNA polymerase III [K02341; EC 2.7.7.7]
- E5F05_17555: 3'-5' exonuclease [K02342; EC 2.7.7.7]
- E5F05_20170: 3'-5' exonuclease [K02342; EC 2.7.7.7]
- ligA (E5F05_13245): NAD-dependent DNA ligase LigA [K01972; EC 6.5.1.2]
